Lipoprotein biosynthesis (diacylglyceryl transfer) in Pseudomonas cremoricolorata

Class: Protein modification. Proteins placed by automatic annotation (unreviewed entries).

Member: phosphatidylglycerol--prolipoprotein diacylglyceryl transferase (EC 2.5.1.145). Genes: lgt (LK03_04865, A0A089WNC9)
  L-cysteinyl-[prolipoprotein] + a 1,2-diacyl-sn-glycero-3-phospho-(1'-sn-glycerol) = an S-1,2-diacyl-sn-glyceryl-L-cysteinyl-[prolipoprotein] + sn-glycerol 1-phosphate + H(+) [RHEA:56712]
